Alanine and Aspartate Metabolism in Bacillus alkalitelluris 10368
Subsystem of EMBL GEMs Bacillus alkalitelluris 10368, a genome-scale metabolic model of Bacillus alkalitelluris 10368. It holds 6 reactions and 8 genes.
The model file names no subsystems; reactions are grouped by the subsystem or pathway that their identifiers have in BiGG, VMH, KEGG or MetaCyc, so a group may be only a fragment of its pathway.

- L-Alanine ⇌ D-Alanine in the cytosol. Alanine racemase (EC 5.1.1.1), encoded by WP_088073276.1 or WP_088073607.1.
- 2-Oxoglutarate + L-Alanine ⇌ L-Glutamate + Pyruvate in the cytosol. L-alanine transaminase (EC 2.6.1.2), encoded by WP_088076345.1.
- L-Asparagine + H2O → L-Aspartate + Ammonium in the cytosol. L-asparaginase (EC 3.5.1.38), encoded by WP_088075062.1.
- L-Aspartate + ATP + L-Glutamine + H2O → AMP + L-Asparagine + L-Glutamate + H+ + Diphosphate in the cytosol. Asparagine synthase (glutamine-hydrolysing) (EC 6.3.5.4), encoded by WP_088074991.1 or WP_088075410.1.
- L-Aspartate + H2O + O2 → Hydrogen peroxide + Ammonium + Oxaloacetate in the cytosol. L-aspartate oxidase (EC 1.4.3.2), encoded by WP_088074625.1.
- L-Aspartate → Fumarate + Ammonium in the cytosol. L-aspartase (EC 4.3.1.1), encoded by WP_088077960.1.

Genes: WP_088073276.1, WP_088073607.1, WP_088076345.1, WP_088075062.1, WP_088074991.1, WP_088075410.1, WP_088074625.1, WP_088077960.1